Lipoprotein biosynthesis (N-acyl transfer) in Roseibium aggregatum

Class: Protein modification. Proteins placed by automatic annotation (unreviewed entries).

Member: apolipoprotein N-acyltransferase (EC 2.3.1.269). Genes: lnt (LAL4801_02744, A0A0M6Y5L2)
  N-terminal S-1,2-diacyl-sn-glyceryl-L-cysteinyl-[lipoprotein] + a glycerophospholipid = N-acyl-S-1,2-diacyl-sn-glyceryl-L-cysteinyl-[lipoprotein] + a 2-acyl-sn-glycero-3-phospholipid + H(+) [RHEA:48228]
